# Amino sugar and nucleotide sugar metabolism - Emergencia sp. JLR.KK010
KEGG pathway emj00520
Organism: Emergencia sp. JLR.KK010 (Prokaryotes > Bacteria > Clostridia > Emergencia)
Genes are placed on KEGG's reference pathway by orthology. The organism may not use every step.
Only part of this genome's gene assignments is listed here.
Class: Metabolism > Glycan biosynthesis and metabolism

## UDP-MurNAc biosynthesis, Fru-6P => UDP-MurNAc (module M00995, partly present)
(1) D-Fructose 6-phosphate => D-Glucosamine 6-phosphate. L-Glutamine + D-Fructose 6-phosphate <=> L-Glutamate + D-Glucosamine 6-phosphate (R00768, EC 2.6.1.16). Catalysed by glutamine---fructose-6-phosphate transaminase (isomerizing): glmS (V1225_05710).
(2) D-Glucosamine 6-phosphate <=> alpha-D-Glucosamine 1-phosphate. alpha-D-Glucosamine 1-phosphate <=> D-Glucosamine 6-phosphate (R02060, EC 5.4.2.10). Catalysed by phosphoglucosamine mutase: glmM (V1225_05705).
(3) alpha-D-Glucosamine 1-phosphate => N-Acetyl-alpha-D-glucosamine 1-phosphate. Reaction R05332.
(4) N-Acetyl-alpha-D-glucosamine 1-phosphate => UDP-N-acetyl-alpha-D-glucosamine. Reaction R00416.
(5) UDP-N-acetyl-alpha-D-glucosamine => UDP-N-acetyl-3-(1-carboxyvinyl)-D-glucosamine. Phosphoenolpyruvate + UDP-N-acetyl-alpha-D-glucosamine <=> UDP-N-acetyl-3-(1-carboxyvinyl)-D-glucosamine + Orthophosphate (R00660, EC 2.5.1.7). Catalysed by UDP-N-acetylglucosamine 1-carboxyvinyltransferase: murA (V1225_00815).
(6) UDP-N-acetyl-3-(1-carboxyvinyl)-D-glucosamine => UDP-N-acetylmuramate. UDP-N-acetylmuramate + NAD+ <=> UDP-N-acetyl-3-(1-carboxyvinyl)-D-glucosamine + NADH + H+ (R03191, EC 1.3.1.98). Catalysed by UDP-N-acetylmuramate dehydrogenase: murB (V1225_14495). Alternatively: UDP-N-acetylmuramate + NADP+ <=> UDP-N-acetyl-3-(1-carboxyvinyl)-D-glucosamine + NADPH + H+ (R03192, EC 1.3.1.98). Catalysed by UDP-N-acetylmuramate dehydrogenase: murB.
